KBase model GCF_000981545.1: Vitamin B6 metabolism
Organism: Candidatus Filomicrobium marinum
11 reactions and 9 genes.
The model file names no subsystems; reactions are grouped by the subsystem or pathway that their identifiers have in BiGG, VMH, KEGG or MetaCyc, so a group may be only a fragment of its pathway.

1. pyridoxine 5'-phosphate synthase (rxn04070_c0), EC 2.6.99.2
   1-deoxy-D-xylulose5-phosphate + 3-Amino-2-oxopropyl phosphate → 2 H2O + Phosphate + H+ + Pyridoxine phosphate  (cytosol)
   Genes: YBN1229_RS13275
   KEGG R05838

2. ATP:pyridoxine 5'-phosphotransferase (rxn01396_c0), EC 2.7.1.-, 2.7.1.35
   ATP + Pyridoxol ⇌ ADP + H+ + Pyridoxine phosphate  (cytosol)
   Genes: YBN1229_RS05015
   KEGG R01909

3. Pyridoxine 5-phosphate:oxygen oxidoreductase (deaminating) (rxn00209_c0), EC 1.4.3.5
   O2 + Pyridoxine phosphate → Pyridoxal phosphate + H2O2  (cytosol)
   Genes: YBN1229_RS16175 and YBN1229_RS10695
   KEGG R00278

4. ATP:pyridoxal 5'-phosphotransferase (rxn00124_c0), EC 2.7.1.35
   ATP + Pyridoxal ⇌ ADP + Pyridoxal phosphate + H+  (cytosol)
   Genes: YBN1229_RS05015
   KEGG R00174

5. D-erythrose 4-phosphate:NAD+ oxidoreductase (rxn01331_c0), EC 1.2.1.72
   H2O + NAD + D-Erythrose4-phosphate → NADH + 2 H+ + 4-Phosphoerythronate  (cytosol)
   Genes: YBN1229_RS01020
   KEGG R01825

6. NAD-dependent threonine 4-phosphate dehydrogenase (rxn03951_c0), EC 1.1.1.262
   NAD + 4-(Phosphonooxy)-threonine ⇌ NADH + H+ + 2-Amino-3-oxo-4-phosphonooxybutyrate  (cytosol)
   Genes: YBN1229_RS14365
   KEGG R05681

7. O-Phospho-4-hydroxy-L-threonine phospho-lyase (adding water) (rxn03446_c0), EC 4.2.3.1
   H2O + 4-(Phosphonooxy)-threonine → Phosphate + 4-Hydroxy-L-threonine  (cytosol)
   Genes: YBN1229_RS17555 and YBN1229_RS11260
   KEGG R05086

8. ATP:pyridoxal 5'-phosphotransferase (rxn01807_c0), EC 2.7.1.35
   ATP + PM ⇌ ADP + H+ + Pyridoxamine phosphate  (cytosol)
   Genes: YBN1229_RS05015
   KEGG R02493

9. Pyridoxamine-5'-phosphate:oxygen oxidoreductase (deaminating) (rxn00208_c0), EC 1.4.3.5
   H2O + O2 + Pyridoxamine phosphate → NH3 + Pyridoxal phosphate + H2O2  (cytosol)
   Genes: YBN1229_RS10695 and YBN1229_RS16175
   KEGG R00277

10. O-Phospho-4-hydroxy-L-threonine:2-oxoglutarate aminotransferase (rxn03445_c0), EC 2.6.1.52
   2-Oxoglutarate + 4-(Phosphonooxy)-threonine ⇌ L-Glutamate + 2-Oxo-3-hydroxy-4-phosphobutanoate  (cytosol)
   Genes: YBN1229_RS01155
   KEGG R05085

11. Pyridoxal 5-phosphate synthase (rxn05144_c0)
   L-Glutamine + Glyceraldehyde3-phosphate + D-Ribulose5-phosphate → 3 H2O + Phosphate + Pyridoxal phosphate + L-Glutamate + H+  (cytosol)

Genes: YBN1229_RS13275, YBN1229_RS01020, YBN1229_RS10695, YBN1229_RS16175, YBN1229_RS14365, YBN1229_RS05015, YBN1229_RS17555, YBN1229_RS11260, YBN1229_RS01155